EMBL GEMs Roseivivax isoporae LMG 25204: Glyoxylate and dicarboxylate metabolism
Organism: Roseivivax isoporae LMG 25204
3 reactions and 7 genes.
The model file names no subsystems; reactions are grouped by the subsystem or pathway that their identifiers have in BiGG, VMH, KEGG or MetaCyc, so a group may be only a fragment of its pathway.

1. Glycolate oxidase (GLYCTO1), EC 1.1.3.15
   Glycolate + O2 -> Glyoxylate + Hydrogen peroxide  (cytosol)
   Genes: WP_043769961.1 or (WP_043773176.1 and WP_043773178.1 and WP_043773179.1)

2. Glyoxylate oxidase (GLXO1)
   Glyoxylate + H2O + NAD+ -> 2 H+ + NADH + Oxalate  (cytosol)
   Genes: WP_043766158.1 or WP_043772740.1

3. Glycine oxidase (GLYO1), EC 1.4.3.19, 1.4.3.3
   Glycine + H2O + O2 -> Glyoxylate + Hydrogen peroxide + Ammonium  (cytosol)
   Genes: WP_043766132.1

Genes: WP_043766158.1, WP_043772740.1, WP_043769961.1, WP_043773176.1, WP_043773178.1, WP_043773179.1, WP_043766132.1